Paraburkholderia_fungorum_MAG_02_testmultiplegenomes (TheMEMOLab/SalmonMicrobialGenomeAtlas_SMGA): Fatty acid biosynthesis
Organism: Paraburkholderia fungorum
25 reactions and 44 genes.
The model file names no subsystems; reactions are grouped by the subsystem or pathway that their identifiers have in BiGG, VMH, KEGG or MetaCyc, so a group may be only a fragment of its pathway.

1. Acetyl CoA carbon dioxide ligase ADP forming, EC 6.4.1.2
   ATP + Bicarbonate + Acetyl-CoA => H+ + ADP + Phosphate + Malonyl CoA  (cytosol)
   Genes: Paraburkholderia_fungorum_MAG_02__testmultiplegenomes.RAST.CDS.1495 or Paraburkholderia_fungorum_MAG_02__testmultiplegenomes.RAST.CDS.6763

2. Malonyl CoA acyl carrier protein S malonyltransferase, EC 2.3.1.39, 2.3.1.85, 2.3.1.86
   H+ + Malonyl CoA + ACP <=> CoA + Malonyl-[acyl-carrier protein]  (cytosol)
   Genes: (Paraburkholderia_fungorum_MAG_02__testmultiplegenomes.RAST.CDS.2073 or Paraburkholderia_fungorum_MAG_02__testmultiplegenomes.RAST.CDS.5129 or Paraburkholderia_fungorum_MAG_02__testmultiplegenomes.RAST.CDS.5130 or Paraburkholderia_fungorum_MAG_02__testmultiplegenomes.RAST.CDS.3139 or Paraburkholderia_fungorum_MAG_02__testmultiplegenomes.RAST.CDS.1477 or Paraburkholderia_fungorum_MAG_02__testmultiplegenomes.RAST.CDS.6032) or (Paraburkholderia_fungorum_MAG_02__testmultiplegenomes.RAST.CDS.619 or Paraburkholderia_fungorum_MAG_02__testmultiplegenomes.RAST.CDS.3141)

3. Octanoyl acyl carrier protein malonyl acyl carrier protein C acyltransferase decarboxylating, EC 2.3.1.179, 2.3.1.180, 2.3.1.41
   Malonyl-[acyl-carrier protein] + Octanoyl-ACP (n-C8:0ACP) => CO2 + 3 Oxodecanoyl acyl carrier protein + ACP  (cytosol)
   Genes: Paraburkholderia_fungorum_MAG_02__testmultiplegenomes.RAST.CDS.5142 or Paraburkholderia_fungorum_MAG_02__testmultiplegenomes.RAST.CDS.3137 or Paraburkholderia_fungorum_MAG_02__testmultiplegenomes.RAST.CDS.5138 or Paraburkholderia_fungorum_MAG_02__testmultiplegenomes.RAST.CDS.5127

4. 3R 3 Hydroxydecanoyl acyl carrier protein NADP plus oxidoreductase, EC 1.1.1.100, 2.3.1.85, 2.3.1.86
   NADP+ + 3R 3 Hydroxydecanoyl acyl carrier protein <=> H+ + NADPH + 3 Oxodecanoyl acyl carrier protein  (cytosol)
   Genes: Paraburkholderia_fungorum_MAG_02__testmultiplegenomes.RAST.CDS.5140 or Paraburkholderia_fungorum_MAG_02__testmultiplegenomes.RAST.CDS.3140 or (Paraburkholderia_fungorum_MAG_02__testmultiplegenomes.RAST.CDS.945 or Paraburkholderia_fungorum_MAG_02__testmultiplegenomes.RAST.CDS.5947)

5. acetyl CoA acyl carrier protein S acetyltransferase, EC 2.3.1.179, 2.3.1.180, 2.3.1.38
   Acetyl-CoA + ACP <=> CoA + Acetyl-ACP  (cytosol)
   Genes: Paraburkholderia_fungorum_MAG_02__testmultiplegenomes.RAST.CDS.3139 or Paraburkholderia_fungorum_MAG_02__testmultiplegenomes.RAST.CDS.1477 or Paraburkholderia_fungorum_MAG_02__testmultiplegenomes.RAST.CDS.5130 or Paraburkholderia_fungorum_MAG_02__testmultiplegenomes.RAST.CDS.5129 or Paraburkholderia_fungorum_MAG_02__testmultiplegenomes.RAST.CDS.2073 or Paraburkholderia_fungorum_MAG_02__testmultiplegenomes.RAST.CDS.6032

6. Acyl acyl carrier protein malonyl acyl carrier protein C acyltransferase decarboxylating, EC 2.3.1.179, 2.3.1.180, 2.3.1.41
   Malonyl-[acyl-carrier protein] + Acetyl-ACP => CO2 + Acetoacetyl-ACP + ACP  (cytosol)
   Genes: Paraburkholderia_fungorum_MAG_02__testmultiplegenomes.RAST.CDS.5142 or Paraburkholderia_fungorum_MAG_02__testmultiplegenomes.RAST.CDS.5141 or Paraburkholderia_fungorum_MAG_02__testmultiplegenomes.RAST.CDS.3137 or Paraburkholderia_fungorum_MAG_02__testmultiplegenomes.RAST.CDS.5138 or Paraburkholderia_fungorum_MAG_02__testmultiplegenomes.RAST.CDS.5127

7. Acyl carrier protein acetyltransferase
   H+ + CoA + Palmitoyl-ACP (n-C16:0ACP) <=> Palmitoyl-CoA (n-C16:0CoA) + ACP  (cytosol)
   Genes: Paraburkholderia_fungorum_MAG_02__testmultiplegenomes.RAST.CDS.3141 or Paraburkholderia_fungorum_MAG_02__testmultiplegenomes.RAST.CDS.619

8. 3R 3 Hydroxybutanoyl acyl carrier protein NADP plus oxidoreductase, EC 1.1.1.100, 2.3.1.85, 2.3.1.86
   NADP+ + 3R 3 Hydroxybutanoyl acyl carrier protein <=> NADPH + Acetoacetyl-ACP  (cytosol)
   Genes: Paraburkholderia_fungorum_MAG_02__testmultiplegenomes.RAST.CDS.5140 or Paraburkholderia_fungorum_MAG_02__testmultiplegenomes.RAST.CDS.3140 or (Paraburkholderia_fungorum_MAG_02__testmultiplegenomes.RAST.CDS.5947 or Paraburkholderia_fungorum_MAG_02__testmultiplegenomes.RAST.CDS.945)

9. Tetradecanoyl acyl carrier protein malonyl acyl carrier protein C acyltransferase decarboxylating, EC 2.3.1.179, 2.3.1.180, 2.3.1.41
   Malonyl-[acyl-carrier protein] + Myristoyl-ACP (n-C14:0ACP) => CO2 + 3 Oxohexadecanoyl acp + ACP  (cytosol)
   Genes: Paraburkholderia_fungorum_MAG_02__testmultiplegenomes.RAST.CDS.5142 or Paraburkholderia_fungorum_MAG_02__testmultiplegenomes.RAST.CDS.5141 or Paraburkholderia_fungorum_MAG_02__testmultiplegenomes.RAST.CDS.3137 or Paraburkholderia_fungorum_MAG_02__testmultiplegenomes.RAST.CDS.5138 or Paraburkholderia_fungorum_MAG_02__testmultiplegenomes.RAST.CDS.5127

10. 3R 3 Hydroxypalmitoyl acyl carrier protein NADP plus oxidoreductase, EC 1.1.1.100, 2.3.1.85, 2.3.1.86
   NADP+ + 3R 3 Hydroxypalmitoyl acyl carrier protein <=> NADPH + 3 Oxohexadecanoyl acp  (cytosol)
   Genes: Paraburkholderia_fungorum_MAG_02__testmultiplegenomes.RAST.CDS.5140 or Paraburkholderia_fungorum_MAG_02__testmultiplegenomes.RAST.CDS.3140 or (Paraburkholderia_fungorum_MAG_02__testmultiplegenomes.RAST.CDS.945 or Paraburkholderia_fungorum_MAG_02__testmultiplegenomes.RAST.CDS.5947)

11. dodecanoyl acyl carrier protein malonyl acyl carrier protein C acyltransferase decarboxylating, EC 2.3.1.179, 2.3.1.180, 2.3.1.41
   Malonyl-[acyl-carrier protein] + Dodecanoyl-ACP (n-C12:0ACP) => CO2 + 3 Oxotetradecanoyl acyl carrier protein + ACP  (cytosol)
   Genes: Paraburkholderia_fungorum_MAG_02__testmultiplegenomes.RAST.CDS.5142 or Paraburkholderia_fungorum_MAG_02__testmultiplegenomes.RAST.CDS.3137 or Paraburkholderia_fungorum_MAG_02__testmultiplegenomes.RAST.CDS.5138 or Paraburkholderia_fungorum_MAG_02__testmultiplegenomes.RAST.CDS.5127

12. 3R 3 Hydroxytetradecanoyl acyl carrier protein NADP plus oxidoreductase, EC 1.1.1.100, 2.3.1.85, 2.3.1.86
   NADP+ + (R)-3-Hydroxytetradecanoyl-[acyl-carrier protein] <=> NADPH + 3 Oxotetradecanoyl acyl carrier protein  (cytosol)
   Genes: Paraburkholderia_fungorum_MAG_02__testmultiplegenomes.RAST.CDS.3140 or (Paraburkholderia_fungorum_MAG_02__testmultiplegenomes.RAST.CDS.945 or Paraburkholderia_fungorum_MAG_02__testmultiplegenomes.RAST.CDS.5947)

13. butyryl acyl carrier protein malonyl acyl carrier protein C acyltransferase decarboxylating, EC 2.3.1.179, 2.3.1.180, 2.3.1.41
   Malonyl-[acyl-carrier protein] + Butyryl-ACP (n-C4:0ACP) => CO2 + 3 Oxohexanoyl acyl carrier protein + ACP  (cytosol)
   Genes: Paraburkholderia_fungorum_MAG_02__testmultiplegenomes.RAST.CDS.5142 or Paraburkholderia_fungorum_MAG_02__testmultiplegenomes.RAST.CDS.5141 or Paraburkholderia_fungorum_MAG_02__testmultiplegenomes.RAST.CDS.3137 or Paraburkholderia_fungorum_MAG_02__testmultiplegenomes.RAST.CDS.5138 or Paraburkholderia_fungorum_MAG_02__testmultiplegenomes.RAST.CDS.5127

14. 3R 3 Hydroxyhexanoyl acyl carrier protein NADP plus oxidoreductase, EC 1.1.1.100, 2.3.1.85, 2.3.1.86
   NADP+ + 3 Hydroxyhexanoyl acp <=> NADPH + 3 Oxohexanoyl acyl carrier protein  (cytosol)
   Genes: Paraburkholderia_fungorum_MAG_02__testmultiplegenomes.RAST.CDS.5140 or Paraburkholderia_fungorum_MAG_02__testmultiplegenomes.RAST.CDS.3140 or (Paraburkholderia_fungorum_MAG_02__testmultiplegenomes.RAST.CDS.5947 or Paraburkholderia_fungorum_MAG_02__testmultiplegenomes.RAST.CDS.945)

15. Decanoyl acyl carrier protein malonyl acyl carrier protein C acyltransferase decarboxylating, EC 2.3.1.179, 2.3.1.180, 2.3.1.41
   Malonyl-[acyl-carrier protein] + Decanoyl-ACP (n-C10:0ACP) => CO2 + 3 Oxododecanoyl acyl carrier protein + ACP  (cytosol)
   Genes: Paraburkholderia_fungorum_MAG_02__testmultiplegenomes.RAST.CDS.5142 or Paraburkholderia_fungorum_MAG_02__testmultiplegenomes.RAST.CDS.3137 or Paraburkholderia_fungorum_MAG_02__testmultiplegenomes.RAST.CDS.5138 or Paraburkholderia_fungorum_MAG_02__testmultiplegenomes.RAST.CDS.5127

16. 3R 3 Hydroxydodecanoyl acyl carrier protein NADP plus oxidoreductase, EC 1.1.1.100, 2.3.1.85, 2.3.1.86
   NADP+ + 3 Hydroxydodecanoyl acyl carrier protein <=> NADPH + 3 Oxododecanoyl acyl carrier protein  (cytosol)
   Genes: Paraburkholderia_fungorum_MAG_02__testmultiplegenomes.RAST.CDS.3140 or (Paraburkholderia_fungorum_MAG_02__testmultiplegenomes.RAST.CDS.5947 or Paraburkholderia_fungorum_MAG_02__testmultiplegenomes.RAST.CDS.945)

17. hexanoyl acyl carrier protein malonyl acyl carrier protein C acyltransferase decarboxylating, EC 2.3.1.179, 2.3.1.180, 2.3.1.41
   H+ + Malonyl-[acyl-carrier protein] + Hexanoyl-ACP (n-C6:0ACP) => CO2 + 3 Oxooctanoyl acyl carrier protein + ACP  (cytosol)
   Genes: Paraburkholderia_fungorum_MAG_02__testmultiplegenomes.RAST.CDS.5142 or Paraburkholderia_fungorum_MAG_02__testmultiplegenomes.RAST.CDS.5141 or Paraburkholderia_fungorum_MAG_02__testmultiplegenomes.RAST.CDS.3137 or Paraburkholderia_fungorum_MAG_02__testmultiplegenomes.RAST.CDS.5138 or Paraburkholderia_fungorum_MAG_02__testmultiplegenomes.RAST.CDS.5127

18. 3R 3 Hydroxyoctanoyl acyl carrier protein NADP plus oxidoreductase, EC 1.1.1.100, 2.3.1.85, 2.3.1.86
   NADP+ + 3 Hydroxyoctanoyl acyl carrier protein <=> H+ + NADPH + 3 Oxooctanoyl acyl carrier protein  (cytosol)
   Genes: Paraburkholderia_fungorum_MAG_02__testmultiplegenomes.RAST.CDS.5140 or Paraburkholderia_fungorum_MAG_02__testmultiplegenomes.RAST.CDS.3140 or (Paraburkholderia_fungorum_MAG_02__testmultiplegenomes.RAST.CDS.5947 or Paraburkholderia_fungorum_MAG_02__testmultiplegenomes.RAST.CDS.945)

19. FabH, EC 2.3.1.180
   Acetyl-CoA + Malonyl-[acyl-carrier protein] => CO2 + CoA + Acetoacetyl-ACP  (cytosol)
   Genes: Paraburkholderia_fungorum_MAG_02__testmultiplegenomes.RAST.CDS.3142 or Paraburkholderia_fungorum_MAG_02__testmultiplegenomes.RAST.CDS.1479 or Paraburkholderia_fungorum_MAG_02__testmultiplegenomes.RAST.CDS.2065 or Paraburkholderia_fungorum_MAG_02__testmultiplegenomes.RAST.CDS.2071 or Paraburkholderia_fungorum_MAG_02__testmultiplegenomes.RAST.CDS.1485

20. Palmitate CoA ligase AMP forming, EC 6.2.1.3
   ATP + CoA + Hexadecanoate (n-C16:0) => H+ + Diphosphate + AMP + Palmitoyl-CoA (n-C16:0CoA)  (cytosol)
   Genes: Paraburkholderia_fungorum_MAG_02__testmultiplegenomes.RAST.CDS.6943 or Paraburkholderia_fungorum_MAG_02__testmultiplegenomes.RAST.CDS.5796 or Paraburkholderia_fungorum_MAG_02__testmultiplegenomes.RAST.CDS.2070 or Paraburkholderia_fungorum_MAG_02__testmultiplegenomes.RAST.CDS.5891 or Paraburkholderia_fungorum_MAG_02__testmultiplegenomes.RAST.CDS.5447 or Paraburkholderia_fungorum_MAG_02__testmultiplegenomes.RAST.CDS.6138 or Paraburkholderia_fungorum_MAG_02__testmultiplegenomes.RAST.CDS.4779 or Paraburkholderia_fungorum_MAG_02__testmultiplegenomes.RAST.CDS.4393 or Paraburkholderia_fungorum_MAG_02__testmultiplegenomes.RAST.CDS.6362 or Paraburkholderia_fungorum_MAG_02__testmultiplegenomes.RAST.CDS.6949 or Paraburkholderia_fungorum_MAG_02__testmultiplegenomes.RAST.CDS.5037 or Paraburkholderia_fungorum_MAG_02__testmultiplegenomes.RAST.CDS.6953 or Paraburkholderia_fungorum_MAG_02__testmultiplegenomes.RAST.CDS.5966 or Paraburkholderia_fungorum_MAG_02__testmultiplegenomes.RAST.CDS.3387 or Paraburkholderia_fungorum_MAG_02__testmultiplegenomes.RAST.CDS.6183 or Paraburkholderia_fungorum_MAG_02__testmultiplegenomes.RAST.CDS.8204 or Paraburkholderia_fungorum_MAG_02__testmultiplegenomes.RAST.CDS.2180 or Paraburkholderia_fungorum_MAG_02__testmultiplegenomes.RAST.CDS.3970 or Paraburkholderia_fungorum_MAG_02__testmultiplegenomes.RAST.CDS.1480

21. 3R 3 Hydroxybutanoyl acyl carrier protein hydro lyase, EC 4.2.1.58
   3R 3 Hydroxybutanoyl acyl carrier protein <=> H2O + But-2-enoyl-[acyl-carrier protein]  (cytosol)
   Genes: Paraburkholderia_fungorum_MAG_02__testmultiplegenomes.RAST.CDS.8080

22. 3R 3 Hydroxybutanoyl acyl carrier protein hydro lyase, EC 2.3.1.85, 2.3.1.86, 4.2.1.58
   3 Hydroxyhexanoyl acp <=> H2O + Trans Hex 2 enoyl acp  (cytosol)
   Genes: Paraburkholderia_fungorum_MAG_02__testmultiplegenomes.RAST.CDS.8080

23. 3R 3 Hydroxybutanoyl acyl carrier protein hydro lyase, EC 2.3.1.85, 2.3.1.86, 4.2.1.58
   3 Hydroxydodecanoyl acyl carrier protein <=> H2O + Trans Dodec 2 enoyl acyl carrier protein  (cytosol)
   Genes: Paraburkholderia_fungorum_MAG_02__testmultiplegenomes.RAST.CDS.8080

24. 3R 3 Hydroxypalmitoyl acyl carrier protein hydro lyase, EC 2.3.1.85, 2.3.1.86, 4.2.1.61
   3R 3 Hydroxypalmitoyl acyl carrier protein <=> H2O + Trans-Hexadec-2-enoyl-[acyl-carrier protein]  (cytosol)
   Genes: Paraburkholderia_fungorum_MAG_02__testmultiplegenomes.RAST.CDS.8080

25. 3R 3 Hydroxybutanoyl acyl carrier protein hydro lyase, EC 2.3.1.85, 2.3.1.86, 4.2.1.58
   3 Hydroxyoctanoyl acyl carrier protein <=> H2O + Trans Oct 2 enoyl acp  (cytosol)
   Genes: Paraburkholderia_fungorum_MAG_02__testmultiplegenomes.RAST.CDS.8080